Nicotinate and nicotinamide metabolism - Candidatus Arthromitus sp. SFB-rat-Yit
KEGG pathway asb00760
Organism: Candidatus Arthromitus sp. SFB-rat-Yit (Prokaryotes > Bacteria > Clostridia > Neoarthromitus)
The steps and any description are KEGG's general ones. This genome's genes are matched to them by orthology.
Class: Metabolism > Metabolism of cofactors and vitamins

Reactions:
Nicotinate D-ribonucleotide <=> Deamino-NAD+. ATP + Nicotinate D-ribonucleotide <=> Diphosphate + Deamino-NAD+ (R03005, EC 2.7.7.18). Catalysed by nicotinate-nucleotide adenylyltransferase: nadD (RATSFB_0340).
Deamino-NAD+ => NAD+. ATP + Deamino-NAD+ + L-Glutamine + H2O <=> AMP + Diphosphate + NAD+ + L-Glutamate (R00257, EC 6.3.5.1). Catalysed by NAD+ synthase (glutamine-hydrolysing): nadE (RATSFB_0156).
Nicotinate D-ribonucleotide <=> Nicotinate. Nicotinate D-ribonucleotide + Diphosphate + ADP + Orthophosphate <=> Nicotinate + 5-Phospho-alpha-D-ribose 1-diphosphate + ATP + H2O + H+ (R01724, EC 6.3.4.21). Catalysed by nicotinate phosphoribosyltransferase: pncB (RATSFB_0449).
Nicotinate D-ribonucleoside <=> Nicotinate. Nicotinate D-ribonucleoside + Orthophosphate <=> Nicotinate + alpha-D-Ribose 1-phosphate + H+ (R02295, EC 2.4.2.1). Catalysed by purine-nucleoside phosphorylase: pnp (RATSFB_0293).
Nicotinamide D-ribonucleotide <=> NAD+. ATP + Nicotinamide D-ribonucleotide <=> Diphosphate + NAD+ (R00137, EC 2.7.7.18). Catalysed by nicotinate-nucleotide adenylyltransferase: nadD.
NAD+ => NADP+. ATP + NAD+ <=> ADP + NADP+ (R00104, EC 2.7.1.23). Catalysed by NAD+ kinase: RATSFB_0553.
Nicotinamide-beta-riboside <=> Nicotinamide. Nicotinamide-beta-riboside + Orthophosphate <=> Nicotinamide + alpha-D-Ribose 1-phosphate (R02294, EC 2.4.2.1). Catalysed by purine-nucleoside phosphorylase: pnp.
